Biotin biosynthesis in Streptomyces zagrosensis

Class: Cofactor biosynthesis. Proteins placed by automatic annotation (unreviewed entries).

Sub-pathway: 7,8-diaminononanoate from 8-amino-7-oxononanoate (SAM route)
Step 1 of 1: adenosylmethionine--8-amino-7-oxononanoate transaminase (EC 2.6.1.62). Genes: bioA (FHS42_004193, A0A7W9QBI4)
  (8S)-8-amino-7-oxononanoate + S-adenosyl-L-methionine = S-adenosyl-4-methylsulfanyl-2-oxobutanoate + (7R,8S)-7,8-diammoniononanoate [RHEA:16861]

Sub-pathway: biotin from 7,8-diaminononanoate
Step 1 of 2: dethiobiotin synthase (EC 6.3.3.3). Genes: bioD (FHS42_004194, A0A7W9QBG8)
  (7R,8S)-7,8-diammoniononanoate + CO2 + ATP = (4R,5S)-dethiobiotin + ADP + phosphate + 3 H(+) [RHEA:15805]
Step 2 of 2: biotin synthase (EC 2.8.1.6). Genes: bioB (FHS42_004192, A0A7W9UZK2)
  (4R,5S)-dethiobiotin + (sulfur carrier)-SH + 2 reduced [2Fe-2S]-[ferredoxin] + 2 S-adenosyl-L-methionine = (sulfur carrier)-H + biotin + 2 5'-deoxyadenosine + 2 L-methionine + 2 oxidized [2Fe-2S]-[ferredoxin] [RHEA:22060]
